A KEGG organism pathway
Organism: Mycoplasma putrefaciens KS1 (Prokaryotes > Bacteria > Mycoplasmatota > Mycoplasma)
The steps and any description are KEGG's general ones. This genome's genes are matched to them by orthology.

[Reactions]
  D-Glucose 1-phosphate <=> D-Glucose 6-phosphate (R08639, EC 5.4.2.2). Catalysed by phosphoglucomutase: MPUT_0122.
  D-Glucose 6-phosphate <=> D-Fructose 6-phosphate (R00771, EC 5.3.1.9). Catalysed by glucose-6-phosphate isomerase: pgiB (MPUT_0271).
  alpha,alpha-Trehalose => alpha,alpha'-Trehalose 6-phosphate. alpha,alpha-Trehalose + Protein N(pi)-phospho-L-histidine <=> alpha,alpha'-Trehalose 6-phosphate + Protein histidine (R02780, EC 2.7.1.201). Catalysed by sugar PTS system EIIA component: crr (MPUT_0546).
  Maltose => Maltose 6'-phosphate. Protein N(pi)-phospho-L-histidine + Maltose <=> Protein histidine + Maltose 6'-phosphate (R04111, EC 2.7.1.208). Catalysed by sugar PTS system EIIA component: crr; maltose/glucose PTS system EIICB component: MPUT_0659; maltose PTS system EIICB or EIICBA component: MPUT_0095.

Name of this pathway: Starch and sucrose metabolism - Mycoplasma putrefaciens KS1
KEGG pathway mpf00500
Class: Metabolism > Carbohydrate metabolism
